Tetrahydrofolate interconversion in Flavobacterium succinicans

Class: One-carbon metabolism. Proteins placed by automatic annotation (unreviewed entries).

Member: glycine hydroxymethyltransferase (EC 2.1.2.1). Genes: glyA (SAMN05444143_107175, A0A1I4WX31)
  (6R)-5,10-methylene-5,6,7,8-tetrahydrofolate + glycine + H2O = (6S)-5,6,7,8-tetrahydrofolate + L-serine [RHEA:15481]
Member: methylenetetrahydrofolate reductase (NADH) (EC 1.5.1.54); methylenetetrahydrofolate reductase [NAD(P)H] (EC 1.5.1.20). Genes: metF (FLB_18090, A0A199XRS1), SAMN05444143_10542 (A0A1I4VKI0)
  (6S)-5-methyl-5,6,7,8-tetrahydrofolate + NAD(+) = (6R)-5,10-methylene-5,6,7,8-tetrahydrofolate + NADH + H(+) [RHEA:19821]
Member: formate--tetrahydrofolate ligase (EC 6.3.4.3). Genes: fhs (SAMN05444143_102295, A0A1I4TVP8)
  (6S)-5,6,7,8-tetrahydrofolate + formate + ATP = (6R)-10-formyltetrahydrofolate + ADP + phosphate [RHEA:20221]
Member: methylenetetrahydrofolate dehydrogenase (NADP(+)) (EC 1.5.1.5); methenyltetrahydrofolate cyclohydrolase (EC 3.5.4.9). Genes: folD (SAMN05444143_108107, A0A1I4XB29)
  (6R)-5,10-methylene-5,6,7,8-tetrahydrofolate + NADP(+) = (6R)-5,10-methenyltetrahydrofolate + NADPH [RHEA:22812]
  (6R)-5,10-methenyltetrahydrofolate + H2O = (6R)-10-formyltetrahydrofolate + H(+) [RHEA:23700]
Member: methenyltetrahydrofolate cyclohydrolase (EC 3.5.4.9); methylenetetrahydrofolate dehydrogenase (NADP(+)) (EC 1.5.1.5). Genes: folD (FLB_04520, A0A199XSI9)
  (6R)-5,10-methenyltetrahydrofolate + H2O = (6R)-10-formyltetrahydrofolate + H(+) [RHEA:23700]
  (6R)-5,10-methylene-5,6,7,8-tetrahydrofolate + NADP(+) = (6R)-5,10-methenyltetrahydrofolate + NADPH [RHEA:22812]
